Organism: Sediminibacillus halophilus. Proteins placed by automatic annotation (unreviewed entries).

Sub-pathway: L-serine from 3-phospho-D-glycerate
Step 1 of 3: phosphoglycerate dehydrogenase (EC 1.1.1.95); 2-oxoglutarate reductase (EC 1.1.1.399). Genes: SAMN05216244_2398 (A0A1G9T143)
  (2R)-3-phosphoglycerate + NAD(+) = 3-phosphooxypyruvate + NADH + H(+) [RHEA:12641]
  (R)-2-hydroxyglutarate + NAD(+) = 2-oxoglutarate + NADH + H(+) [RHEA:49612]

Pathway: L-serine biosynthesis (amino-acid biosynthesis) in Sediminibacillus halophilus.
